L-homocysteine biosynthesis in Alcanivorax profundi

Class: Amino-acid biosynthesis. Proteins placed by automatic annotation (unreviewed entries).

Sub-pathway: L-homocysteine from S-adenosyl-L-homocysteine
Step 1 of 1: adenosylhomocysteinase (EC 3.13.2.1). Genes: ahcY (D4A39_09735, A0A418Y0D4)
  S-adenosyl-L-homocysteine + H2O = L-homocysteine + adenosine [RHEA:21708]
